Pathway: Sulfur metabolism - Pseudomonas tructae
KEGG pathway ptk00920
Organism: Pseudomonas tructae (Prokaryotes > Bacteria > other Gammaproteobacteria > Pseudomonas)
Derived from the reference map by orthology, which does not show that the pathway is active here.
Class: Metabolism > Energy metabolism

Assimilatory sulfate reduction, sulfate => H2S (module M00176, complete in this genome)
1) Sulfate <=> Adenylyl sulfate. ATP + Sulfate <=> Diphosphate + Adenylyl sulfate (R00529, EC 2.7.7.4). Catalysed by bifunctional enzyme CysN/CysC: cysN (EXN22_22825); sulfate adenylyltransferase subunit 2: cysD (EXN22_22830).
2) Adenylyl sulfate => 3'-Phosphoadenylyl sulfate. ATP + Adenylyl sulfate <=> ADP + 3'-Phosphoadenylyl sulfate (R00509, EC 2.7.1.25). Catalysed by bifunctional enzyme CysN/CysC: cysN.
3) 3'-Phosphoadenylyl sulfate => Sulfite. Thioredoxin + 3'-Phosphoadenylyl sulfate <=> Thioredoxin disulfide + Sulfite + Adenosine 3',5'-bisphosphate (R02021, EC 1.8.4.8). Catalysed by phosphoadenosine phosphosulfate reductase: EXN22_18445.
4) Sulfite <=> Hydrogen sulfide. Hydrogen sulfide + 3 NADP+ + 3 H2O <=> Sulfite + 3 NADPH + 3 H+ (R00858, EC 1.8.1.2). Catalysed by sulfite reductase (NADPH) flavoprotein alpha-component: EXN22_06135, EXN22_20730; sulfite reductase (NADPH) hemoprotein beta-component: EXN22_12295, EXN22_15390.

Cysteine biosynthesis, serine => cysteine (module M00021, complete in this genome)
1) L-Serine => O-Acetyl-L-serine. L-Serine + Acetyl-CoA <=> O-Acetyl-L-serine + CoA (R00586, EC 2.3.1.30). Catalysed by serine O-acetyltransferase: EXN22_00215, cysE (EXN22_06035), EXN22_20345.
2) O-Acetyl-L-serine + Hydrogen sulfide => L-Cysteine. O-Acetyl-L-serine + Hydrogen sulfide <=> L-Cysteine + Acetate (R00897, EC 2.5.1.47). Catalysed by cysteine synthase: cysK (EXN22_08310), EXN22_21350.

Further reactions
* 3-(Methylthio)propanoyl-CoA => 3-(Methylthio)acryloyl-CoA. 3-(Methylthio)propanoyl-CoA + Acceptor <=> 3-(Methylthio)acryloyl-CoA + Reduced acceptor (R11130, EC 1.3.99.41). Catalysed by 3-(methylsulfanyl)propanoyl-CoA dehydrogenase: EXN22_25375, EXN22_25385.
* 3'-Phosphoadenylyl sulfate => Adenylyl sulfate. 3'-Phosphoadenylyl sulfate + H2O <=> Adenylyl sulfate + Orthophosphate (R00508, EC 3.1.3.7). Catalysed by 3'(2'), 5'-bisphosphate nucleotidase: cysQ (EXN22_00040).
* Sulfite => Sulfate. Sulfite + H2O + 2 Ferricytochrome c <=> Sulfate + 2 Ferrocytochrome c + 2 H+ (R00528, EC 1.8.2.1). Catalysed by sulfite dehydrogenase (cytochrome) subunit A: EXN22_25455.
* O-Succinyl-L-homoserine + Hydrogen sulfide => Succinate + L-Homocysteine. O-Succinyl-L-homoserine + Hydrogen sulfide <=> L-Homocysteine + Succinate (R01288, EC 2.5.1.-). Catalysed by O-succinylhomoserine sulfhydrylase: EXN22_19565.
* Hydrogen sulfide => Polysulfide. n Hydrogen sulfide + n Quinone <=> Polysulfide + n Hydroquinone (R10152, EC 1.8.5.4). Catalysed by sulfide:quinone oxidoreductase: EXN22_01615.
* Methanethiol => Dimethyl sulfide. S-Adenosyl-L-methionine + Methanethiol <=> S-Adenosyl-L-homocysteine + Dimethyl sulfide (R11546, EC 2.1.1.334). Catalysed by methanethiol S-methyltransferase: EXN22_15340.
* Thiosulfate => Sulfite. Thiosulfate + Cyanide ion <=> Sulfite + Thiocyanate (R01931, EC 2.8.1.1). Catalysed by thiosulfate/3-mercaptopyruvate sulfurtransferase: EXN22_02775, EXN22_03930; thiosulfate sulfurtransferase: glpE (EXN22_25190).
* L-Homoserine => O-Succinyl-L-homoserine. Succinyl-CoA + L-Homoserine <=> CoA + O-Succinyl-L-homoserine (R01777, EC 2.3.1.46). Catalysed by homoserine O-acetyltransferase/O-succinyltransferase: EXN22_02875.
* Taurine => Sulfite. Taurine + 2-Oxoglutarate + Oxygen <=> Sulfite + Aminoacetaldehyde + Succinate + CO2 (R05320, EC 1.14.11.17). Catalysed by taurine dioxygenase: EXN22_00205.
* Alkanesulfonate => Sulfite. Alkanesulfonate + Reduced FMN + Oxygen <=> Aldehyde + FMN + Sulfite + H2O (R07210, EC 1.14.14.5). Catalysed by FMN reductase: ssuE (EXN22_00175); alkanesulfonate monooxygenase: ssuD (EXN22_00165).
* Methanesulfonic acid => Sulfite. Methanesulfonic acid + Reduced FMN + Oxygen <=> FMN + Sulfite + H2O + Formaldehyde (R10206, EC 1.14.14.34, 1.14.14.5). Catalysed by FMN reductase: ssuE; alkanesulfonate monooxygenase: ssuD.

Other genes on the map
* EXN22_09505: sulfate ABC transporter substrate-binding protein [K02048]
* EXN22_02410: sulfate ABC transporter substrate-binding protein [K23163]
* EXN22_16590: hypothetical protein [K23163]
* cysT (EXN22_02415): sulfate ABC transporter permease subunit CysT [K02046]
* cysW (EXN22_02420): sulfate ABC transporter permease subunit CysW [K02047]
* EXN22_02425: sulfate ABC transporter ATP-binding protein [K02045; EC 7.3.2.3]
* tauA (EXN22_00190): taurine ABC transporter substrate-binding protein [K15551]
* tauC (EXN22_00200): taurine ABC transporter permease TauC [K15552]
* EXN22_00195: taurine ABC transporter ATP-binding subunit [K10831; EC 7.6.2.7]
* EXN22_00170: sulfonate ABC transporter substrate-binding protein [K15553]
* EXN22_22220: nitrate ABC transporter substrate-binding protein [K15553]
* ssuC (EXN22_00160): aliphatic sulfonate ABC transporter permease SsuC [K15554]
* EXN22_22225: ABC transporter permease subunit [K15554]
* EXN22_00155: aliphatic sulfonates ABC transporter ATP-binding protein [K15555; EC 7.6.2.14]
* EXN22_22230: ABC transporter ATP-binding protein [K15555; EC 7.6.2.14]

Modules complete in this genome
* Cysteine biosynthesis, serine => cysteine (M00021)
* Assimilatory sulfate reduction, sulfate => H2S (M00176)
